Organism: Spirodela polyrhiza
Source: MapMan bin assignment (PLAZA 5.0)

Genes assigned to this bin (15):
Spipo27G0008700, Spipo5G0006700, Spipo12G0044900, Spipo5G0038900, Spipo6G0059800, Spipo22G0027200, Spipo29G0006800, Spipo5G0011300, Spipo8G0053400, Spipo5G0011400, Spipo6G0027300, Spipo32G0011500, Spipo29G0014300, Spipo0G0024000, Spipo27G0021300

MapMan bin: Protein modification > phosphorylation > CAMK protein kinase superfamily > SNF1-related protein kinase (SnRK3)
Identifier: 18.4.5.3
Parent bin: Protein modification > phosphorylation > CAMK protein kinase superfamily
